Flagellar assembly - Sulfuritalea hydrogenivorans
KEGG pathway shd02040
Organism: Sulfuritalea hydrogenivorans (Prokaryotes > Bacteria > Betaproteobacteria > Sulfuritalea)
Projected from a reference pathway through KEGG orthologs, so not all of it need apply to this organism.
Class: Cellular Processes > Cell motility

[Genes]
* SUTH_00945: flagellar hook-basal body complex protein FliE [K02408]
* SUTH_00942: flagellar MS-ring protein [K02409]
* fliG (SUTH_00941): flagellar motor switch protein FliG [K02410]
* SUTH_00940: flagellar assembly protein FliH [K02411]
* fliI (SUTH_00939): ATP synthase [K02412; EC 7.4.2.8]
* SUTH_00938: flagellar protein [K02413]
* SUTH_00937: hypothetical protein [K02414]
* SUTH_00936: flagellar basal body-associated protein [K02415]
* SUTH_00935: flagellar motor switch protein FliM [K02416]
* SUTH_00934: flagellar motor switch protein FliN [K02417]
* SUTH_00933: flagellar biosynthetic protein FliO [K02418]
* SUTH_00932: flagellar biosynthetic protein FliP [K02419]
* fliQ (SUTH_00931): flagellar biosynthesis protein FliQ [K02420]
* SUTH_00930: flagellar biosynthetic protein FliR [K02421]
* SUTH_00908: flagellar biosynthesis protein FlhA [K02400]
* SUTH_00907: flagellar biosynthesis protein FlhB [K02401]
* SUTH_00916: flagella basal body P-ring formation protein FlgA [K02386]
* SUTH_00917: flagellar basal-body rod protein FlgB [K02387]
* SUTH_00918: flagellar basal-body rod protein FlgC [K02388]
* SUTH_00919: basal-body rod modification protein FlgD [K02389]
* SUTH_00920: flagellar hook protein flgE [K02390]
* SUTH_00922: fagellar hook-basal body protein [K02390]
* SUTH_00921: flagellar basal body rod protein [K02391]
* flgG (SUTH_00923): flagellar basal-body rod protein FlgG [K02392]
* SUTH_00924: flagellar L-ring protein [K02393]
* SUTH_00925: flagellar P-ring protein precursor [K02394]
* SUTH_00926: flagellar rod assembly protein/muramidase FlgJ [K02395]
* SUTH_00927: flagellar hook-associated protein FlgK [K02396]
* SUTH_00928: putative flagellar hook-associated protein 3 FlgL-like protein [K02397]
* SUTH_00967: flagellin [K02406]
* SUTH_00968: flagellin domain-containing protein [K02406]
* SUTH_00965: flagellar hook-associated 2 domain-containing protein [K02407]
* SUTH_00964: flagellar protein [K02422]
* SUTH_00963: FliT flagellar protein [K02423]
* SUTH_00890: flagellar motor protein MotA [K02556]
* motC (SUTH_00912): flagellar motor protein [K02556]
* SUTH_00891: flagellar motor protein MotB [K02557]
* SUTH_00913: flagellar motor protein MotD [K02557]
* SUTH_00915: anti-sigma-28 factor [K02398]
* SUTH_00914: FlgN family protein [K02399]
* rpoD (SUTH_03266): RNA polymerase sigma factor rpoD, Sigma-70 [K03086]
* SUTH_00888: transcriptional activator FlhD [K02403]
* SUTH_00889: flagellar transcriptional activator FlhC [K02402]
* SUTH_03470: RNA polymerase, sigma 54, sigma N factor [K03092]
* SUTH_00944: sigma-54 dependent response regulator [K10943]
* SUTH_00911: RNA polymerase sigma-28 subunit FliA/WhiG [K02405]
